Organism: Anopheles merus. Proteins placed by automatic annotation (unreviewed entries).

Other members. Genes: AMEM007583 (A0A182V244)

Pathway: IMP biosynthesis via salvage pathway (purine metabolism) in Anopheles merus.
